A KEGG organism pathway
Organism: Saccharolobus islandicus REY15A (Prokaryotes > Archaea > Thermoproteota > Saccharolobus)
The steps and any description are KEGG's general ones. This genome's genes are matched to them by orthology.

Reactions
L-Asparagine => L-Aspartate. L-Asparagine + H2O <=> L-Aspartate + Ammonia (R00485, EC 3.5.1.1). Catalysed by L-asparaginase / beta-aspartyl-peptidase: SiRe_0147.
3-Cyano-L-alanine => gamma-Glutamyl-beta-cyanoalanine. 3-Cyano-L-alanine + L-Glutamate <=> gamma-Glutamyl-beta-cyanoalanine + H2O (R03970, EC 2.3.2.2). Catalysed by gamma-glutamyltranspeptidase / glutathione hydrolase: SiRe_2021.
3-Aminopropiononitrile => gamma-Glutamyl-beta-aminopropiononitrile. 3-Aminopropiononitrile + L-Glutamate <=> gamma-Glutamyl-beta-aminopropiononitrile + H2O (R03971, EC 2.3.2.2). Catalysed by gamma-glutamyltranspeptidase / glutathione hydrolase: SiRe_2021.
Glycine <=> L-Serine. 5,10-Methylenetetrahydrofolate + Glycine + H2O <=> Tetrahydrofolate + L-Serine (R00945, EC 2.1.2.1). Catalysed by glycine hydroxymethyltransferase: SiRe_1458.

Name of this pathway: Cyanoamino acid metabolism - Saccharolobus islandicus REY15A
KEGG pathway sir00460
Class: Metabolism > Metabolism of other amino acids
